# Pantothenate and CoA biosynthesis - Haloarcula hispanica N601
KEGG pathway hhn00770
Organism: Haloarcula hispanica N601 (Prokaryotes > Archaea > Methanobacteriota > Haloarcula)
Derived from the reference map by orthology, which does not show that the pathway is active here.
Class: Metabolism > Metabolism of cofactors and vitamins

Coenzyme A biosynthesis, archaea, 2-oxoisovalerate => 4-phosphopantoate => CoA (module M00914, complete in this genome):
1) 3-Methyl-2-oxobutanoic acid => 2-Dehydropantoate. 5,10-Methylenetetrahydrofolate + 3-Methyl-2-oxobutanoic acid + H2O <=> Tetrahydrofolate + 2-Dehydropantoate (R01226, EC 2.1.2.11). Catalysed by 3-methyl-2-oxobutanoate hydroxymethyltransferase: HISP_07740.
2) 2-Dehydropantoate <=> (R)-Pantoate. (R)-Pantoate + NADP+ <=> 2-Dehydropantoate + NADPH + H+ (R02472, EC 1.1.1.169). Catalysed by 2-dehydropantoate 2-reductase: HISP_01700.
3) (R)-Pantoate => (R)-4-Phosphopantoate. ATP + (R)-Pantoate <=> ADP + (R)-4-Phosphopantoate (R09378, EC 2.7.1.169). Catalysed by pantoate kinase: HISP_11275.
4) (R)-4-Phosphopantoate => D-4'-Phosphopantothenate. ATP + (R)-4-Phosphopantoate + beta-Alanine <=> AMP + Diphosphate + D-4'-Phosphopantothenate (R09379, EC 6.3.2.36). Catalysed by 4-phosphopantoate---beta-alanine ligase: HISP_11820.
5) D-4'-Phosphopantothenate => (R)-4'-Phosphopantothenoyl-L-cysteine. CTP + D-4'-Phosphopantothenate + L-Cysteine <=> CMP + Diphosphate + (R)-4'-Phosphopantothenoyl-L-cysteine (R04231, EC 6.3.2.5). Catalysed by phosphopantothenoylcysteine decarboxylase / phosphopantothenate---cysteine ligase: HISP_03890.
6) (R)-4'-Phosphopantothenoyl-L-cysteine => Pantetheine 4'-phosphate. (R)-4'-Phosphopantothenoyl-L-cysteine <=> Pantetheine 4'-phosphate + CO2 (R03269, EC 4.1.1.36). Catalysed by phosphopantothenoylcysteine decarboxylase / phosphopantothenate---cysteine ligase: HISP_03890.
7) Pantetheine 4'-phosphate <=> Dephospho-CoA. ATP + Pantetheine 4'-phosphate <=> Diphosphate + Dephospho-CoA (R03035, EC 2.7.7.3). Catalysed by pantetheine-phosphate adenylyltransferase: HISP_13945, HISP_07695.
8) Dephospho-CoA => CoA. GTP + Dephospho-CoA <=> GDP + CoA (R12608, EC 2.7.1.237). Catalysed by GTP-dependent dephospho-CoA kinase: HISP_00625.

Pantothenate biosynthesis, valine/L-aspartate => pantothenate (module M00119, partly present):
1) L-Valine <=> 3-Methyl-2-oxobutanoic acid. L-Valine + 2-Oxoglutarate <=> 3-Methyl-2-oxobutanoic acid + L-Glutamate (R01214, EC 2.6.1.42). Catalysed by branched-chain amino acid aminotransferase: HISP_01715, HISP_06955.
2) 3-Methyl-2-oxobutanoic acid => 2-Dehydropantoate. Reaction R01226 (HISP_07740), as in step 1 of module M00914.
3) 2-Dehydropantoate <=> (R)-Pantoate. Reaction R02472 (HISP_01700), as in step 2 of module M00914.
4) New starting compound: L-Aspartate => beta-Alanine. L-Aspartate <=> beta-Alanine + CO2 (R00489, EC 4.1.1.11). Catalysed by tyrosine decarboxylase / aspartate 1-decarboxylase: HISP_11840.
5) (R)-Pantoate + beta-Alanine => Pantothenate. Reaction R02473. No gene is listed for this step.

Further reactions:
  3-Aminopropanal => beta-Alanine. 3-Aminopropanal + NAD+ + H2O <=> beta-Alanine + NADH + H+ (R00904, EC 1.2.1.3). Catalysed by aldehyde dehydrogenase (NAD+): HISP_04880, HISP_14760, HISP_12640, HISP_17025.
  Pyruvate => (S)-2-Acetolactate. (S)-2-Acetolactate + CO2 <=> 2 Pyruvate (R00226, EC 2.2.1.6). Catalysed by acetolactate synthase I/II/III large subunit: HISP_04565, HISP_05485, HISP_16835; acetolactate synthase I/III small subunit: HISP_05490.
  (S)-2-Acetolactate => (R)-2,3-Dihydroxy-3-methylbutanoate. (R)-2,3-Dihydroxy-3-methylbutanoate + NADP+ <=> (S)-2-Acetolactate + NADPH + H+ (R04439, EC 1.1.1.86). Catalysed by ketol-acid reductoisomerase: HISP_05495.
  (R)-2,3-Dihydroxy-3-methylbutanoate => 3-Methyl-2-oxobutanoic acid. (R)-2,3-Dihydroxy-3-methylbutanoate <=> 3-Methyl-2-oxobutanoic acid + H2O (R04441, EC 4.2.1.9). Catalysed by dihydroxy-acid dehydratase: HISP_05360.
  3-Ureidopropionate => beta-Alanine. 3-Ureidopropionate + H2O <=> beta-Alanine + CO2 + Ammonia (R00905, EC 3.5.1.6). Catalysed by beta-ureidopropionase / N-carbamoyl-L-amino-acid hydrolase: HISP_19700.

Modules complete in this genome:
  Valine/isoleucine biosynthesis, pyruvate => valine / 2-oxobutanoate => isoleucine (M00019)
  Coenzyme A biosynthesis, archaea, 2-oxoisovalerate => 4-phosphopantoate => CoA (M00914)
